A KEGG organism pathway
Organism: Argentina anserina (silverweed cinquefoil) (Eukaryotes > Plants > Eudicots > Rose family)
Projected from a reference pathway through KEGG orthologs, so not all of it need apply to this organism.
Only part of this genome's gene assignments is listed here.

[Reactions]
* GDP-L-fucose + [Protein]-L-serine <=> GDP + G13052 (R09295, EC 2.4.1.221). Catalysed by peptide-O-fucosyltransferase: 126800467.
* UDP-N-acetyl-D-glucosamine + [Protein]-L-serine <=> UDP + G12573 (R09304, EC 2.4.1.255). Catalysed by protein O-GlcNAc transferase: 126801178.

[Other genes on the map]
* 126798511: peptidyl serine alpha-galactosyltransferase [K20781; EC 2.4.1.-]
* 126801728: hydroxyproline O-arabinosyltransferase RDN2 [K20782; EC 2.4.2.58]
* 126793367: arabinosyltransferase [K20784; EC 2.4.2.-]

This pathway is Other types of O-glycan biosynthesis - Argentina anserina (silverweed cinquefoil).
KEGG pathway aans00514
Class: Metabolism > Glycan biosynthesis and metabolism
